Organism: Methanomassiliicoccaceae archaeon DOK, genome GCA_009911715.1 (Thermoplasmatota); 5 of 18 orthologous groups of one pathway present.

- GldA, Glycerol dehydrogenase (COG0371; EC 1.1.1.6): JS82_03175 (QHK17167.1, 351 aa)
  glycerol + NAD(+) = dihydroxyacetone + NADH + H(+)
- HMG1, Hydroxymethylglutaryl-CoA reductase (COG1257; EC 1.1.1.34): JS82_05495 (QHK17583.1, 384 aa)
  (R)-mevalonate + 2 NADP(+) + CoA = (3S)-3-hydroxy-3-methylglutaryl-CoA + 2 NADPH + 2 H(+)
- ERG12, Mevalonate kinase (COG1577; EC 2.7.1.36): JS82_07385 (QHK17940.1, 313 aa)
  (R)-mevalonate + ATP = (R)-5-phosphomevalonate + ADP + H(+)
- LldD, Isopentenyl-diphosphate delta-isomerase (COG1304; EC 5.3.3.2): JS82_08465 (QHK18134.1, 351 aa)
  isopentenyl diphosphate = dimethylallyl diphosphate
- IspA, Geranylgeranyl pyrophosphate synthase (COG0142; EC 2.5.1.10): JS82_01170 (QHK18353.1, 302 aa), JS82_08470 (QHK18438.1, 327 aa)
  isopentenyl diphosphate + (2E)-geranyl diphosphate = (2E,6E)-farnesyl diphosphate + diphosphate
Not found in this genome: GlpA (COG0578), GpsA (COG0240), DAK1 (COG2376), PksG (COG3425), ERG8 (COG3890), MVD1 (COG3407), Idi (COG1443), Dxr (COG0743), IspD (COG1211), IspE (COG1947), IspF (COG0245), IspG (COG0821), IspH (COG0761)

Pathway or system: Isoprenoid biosynthesis.
